L-isoleucine biosynthesis in Alkalibacterium olivapovliticus

Class: Amino-acid biosynthesis. Proteins placed by automatic annotation (unreviewed entries).

Sub-pathway: L-isoleucine from 2-oxobutanoate
Step 4 of 4: branched-chain-amino-acid transaminase (EC 2.6.1.42). Genes: CLV38_11013 (A0A2T0W7P9)
  L-leucine + 2-oxoglutarate = 4-methyl-2-oxopentanoate + L-glutamate [RHEA:18321]
  L-valine + 2-oxoglutarate = 3-methyl-2-oxobutanoate + L-glutamate [RHEA:24813]
  L-isoleucine + 2-oxoglutarate = (S)-3-methyl-2-oxopentanoate + L-glutamate [RHEA:24801]
